AMP biosynthesis via salvage pathway in Oceanobacillus arenosus

Class: Purine metabolism. Proteins placed by automatic annotation (unreviewed entries).

Sub-pathway: AMP from ADP
Step 1 of 1: adenylate kinase (EC 2.7.4.3). Genes: adk (CWR48_02095, A0A3D8Q073)
  AMP + ATP = 2 ADP [RHEA:12973]

Sub-pathway: AMP from adenine
Step 1 of 1: adenine phosphoribosyltransferase (EC 2.4.2.7). Genes: apt (CWR48_09610, A0A3D8PUP9)
  AMP + diphosphate = 5-phospho-alpha-D-ribose 1-diphosphate + adenine [RHEA:16609]
